Organism: Methylophaga nitratireducenticrescens. Proteins placed by automatic annotation (unreviewed entries).

Sub-pathway: 7,8-dihydroneopterin triphosphate from GTP
Step 1 of 1: GTP cyclohydrolase I (EC 3.5.4.16). Genes: folE2 (Q7A_1170, I1XHY9)
  GTP + H2O = 7,8-dihydroneopterin 3'-triphosphate + formate + H(+) [RHEA:17473]

Pathway: 7,8-dihydroneopterin triphosphate biosynthesis (cofactor biosynthesis) in Methylophaga nitratireducenticrescens.
